CTP biosynthesis via de novo pathway in Eurypyga helias

Class: Pyrimidine metabolism. Proteins placed by automatic annotation (unreviewed entries).

Sub-pathway: CTP from UDP
Step 2 of 2: CTP synthase (glutamine hydrolyzing) (EC 6.3.4.2). Genes: N326_13224 (A0A093IIH9)
  UTP + L-glutamine + ATP + H2O = CTP + L-glutamate + ADP + phosphate + 2 H(+) [RHEA:26426]
